Organism: Dehalococcoides mccartyi 195, genome GCF_000011905.1 (Chloroflexota); 8 of 12 orthologous groups of one pathway present.

- MetL1, Aspartate kinase (COG0527; EC 2.7.2.4): DET_RS08340 (WP_010937303.1, 405 aa)
- Asd, Aspartate-semialdehyde dehydrogenase (COG0136; EC 1.2.1.11): DET_RS05055 (WP_010936674.1, 338 aa)
- DapA, 4-hydroxy-tetrahydrodipicolinate synthase (COG0329; EC 4.3.3.7): DET_RS05060 (WP_010936675.1, 297 aa)
- DapB, 4-hydroxy-tetrahydrodipicolinate reductase (COG0289; EC 1.17.1.8): DET_RS05050 (WP_010936673.1, 263 aa)
- AbgB, N-acetyldiaminopimelate deacetylase (COG1473; EC 3.5.1.47): DET_RS02915 (WP_010936322.1, 397 aa)
- DapF, Diaminopimelate epimerase (COG0253; EC 5.1.1.7): DET_RS03865 (WP_010936476.1, 284 aa)
- LysA, Diaminopimelate decarboxylase (COG0019; EC 4.1.1.20): DET_RS02855 (WP_010936311.1, 434 aa)
- Saccharopine reductase, EC 1.5.1.10 (COG1748): DET_RS00035 (WP_010935817.1, 387 aa)
Not found in this genome: DapD (COG2171), ARO8 (COG1167), LysX (COG0189), Lys2b (COG3320)

Pathway or system: Lysine biosynthesis.
